Organism: Halopseudomonas phragmitis. Proteins placed by automatic annotation (unreviewed entries).

Sub-pathway: L-threonine from L-aspartate
Step 1 of 5: aspartate kinase (EC 2.7.2.4). Genes: BVH74_10325 (A0A1V0B5B5)
  L-aspartate + ATP = 4-phospho-L-aspartate + ADP [RHEA:23776]
Step 2 of 5: aspartate-semialdehyde dehydrogenase (EC 1.2.1.11). Genes: asd (BVH74_14735, A0A1V0B7Q6)
  L-aspartate 4-semialdehyde + phosphate + NADP(+) = 4-phospho-L-aspartate + NADPH + H(+) [RHEA:24284]
Step 3 of 5: homoserine dehydrogenase (EC 1.1.1.3). Genes: BVH74_00750 (A0A1V0B0T6)
  L-homoserine + NAD(+) = L-aspartate 4-semialdehyde + NADH + H(+) [RHEA:15757]
Step 4 of 5: homoserine kinase (EC 2.7.1.39). Genes: thrB (BVH74_04205, A0A1V0B235)
  L-homoserine + ATP = O-phospho-L-homoserine + ADP + H(+) [RHEA:13985]
Step 5 of 5: threonine synthase (EC 4.2.3.1). Genes: BVH74_00745 (A0A1V0B0B5)
  O-phospho-L-homoserine + H2O = L-threonine + phosphate [RHEA:10840]

Pathway: L-threonine biosynthesis (amino-acid biosynthesis) in Halopseudomonas phragmitis.
